Sucrose metabolism in Zea mays

Class: Glycan biosynthesis. Proteins placed by automatic annotation (unreviewed entries).

Other members. Genes: B4FU80, B4FX10, C4J5U5, SUT4 (Q6GUI0), Q6J2T0, ZmSUT1 (Q9SXM0), Zm00001eb133930 (A0A1D6MV11), A0A5C1WUF8, LOC541615 (A0A804LEF3), LOC100273693 (A0A804LZV2), LOC100273278 (A0A804NSJ9), LOC103639536 (A0A804R768)
